Organism: Miscanthus sinensis
Source: MapMan bin assignment (PLAZA 5.0)

Genes assigned to this bin (4):
Misin12G003600, Misin11G004900, Misin06G029100, Misin05G035300

MapMan bin: RNA processing > RNA modification > tRNA methylation > tRNA uridine-methyltransferase (TRM2)
Identifier: 16.5.7.7
Parent bin: RNA processing > RNA modification > tRNA methylation
